A KEGG organism pathway
Organism: Prunus mume (Japanese apricot) (Eukaryotes > Plants > Eudicots > Rose family)
The steps and any description are KEGG's general ones. This genome's genes are matched to them by orthology.

Reactions
- trans-2,3-Dehydroacyl-CoA => Acyl-CoA. Acyl-CoA + NADP+ <=> trans-2,3-Dehydroacyl-CoA + NADPH + H+ (R07162, EC 1.3.1.38). Catalysed by mitochondrial enoyl-[acyl-carrier protein] reductase / trans-2-enoyl-CoA reductase: 103322361.
- trans-Hex-2-enoyl-CoA => Hexanoyl-CoA. trans-Hex-2-enoyl-CoA + NADPH + H+ <=> Hexanoyl-CoA + NADP+ (R06985, EC 1.3.1.38). Catalysed by mitochondrial enoyl-[acyl-carrier protein] reductase / trans-2-enoyl-CoA reductase: 103322361.
- trans-Oct-2-enoyl-CoA => Octanoyl-CoA. Octanoyl-CoA + NADP+ <=> trans-Oct-2-enoyl-CoA + NADPH + H+ (R03776, EC 1.3.1.38). Catalysed by mitochondrial enoyl-[acyl-carrier protein] reductase / trans-2-enoyl-CoA reductase: 103322361.
- trans-Dec-2-enoyl-CoA => Decanoyl-CoA. Decanoyl-CoA + NADP+ <=> trans-Dec-2-enoyl-CoA + NADPH + H+ (R04753, EC 1.3.1.38). Catalysed by mitochondrial enoyl-[acyl-carrier protein] reductase / trans-2-enoyl-CoA reductase: 103322361.
- 2-trans-Dodecenoyl-CoA => Lauroyl-CoA. Lauroyl-CoA + NADP+ <=> 2-trans-Dodecenoyl-CoA + NADPH + H+ (R03856, EC 1.3.1.38). Catalysed by mitochondrial enoyl-[acyl-carrier protein] reductase / trans-2-enoyl-CoA reductase: 103322361.
- trans-Tetradec-2-enoyl-CoA => Tetradecanoyl-CoA. Tetradecanoyl-CoA + NADP+ <=> trans-Tetradec-2-enoyl-CoA + NADPH + H+ (R03989, EC 1.3.1.38). Catalysed by mitochondrial enoyl-[acyl-carrier protein] reductase / trans-2-enoyl-CoA reductase: 103322361.
- trans-Hexadec-2-enoyl-CoA => Palmitoyl-CoA. Palmitoyl-CoA + NADP+ <=> trans-Hexadec-2-enoyl-CoA + NADPH + H+ (R01278, EC 1.3.1.38). Catalysed by mitochondrial enoyl-[acyl-carrier protein] reductase / trans-2-enoyl-CoA reductase: 103322361.
- Palmitoyl-CoA => Hexadecanoic acid. Palmitoyl-CoA + H2O <=> CoA + Hexadecanoic acid (R01274, EC 3.1.2.2, 3.1.2.22). Catalysed by acyl-coenzyme A thioesterase 1/2/4: 103331993; palmitoyl-protein thioesterase: LOC103331600 (103331600), LOC103337056 (103337056).
- Malonyl-CoA + Very-long-chain acyl-CoA => Very-long-chain 3-oxoacyl-CoA. Very-long-chain acyl-CoA + Malonyl-CoA <=> Very-long-chain 3-oxoacyl-CoA + CO2 + CoA (R10825, EC 2.3.1.199). Catalysed by 3-ketoacyl-CoA synthase: 103319208, 103319209, 103319210, 103320053, KCS10 (103320669), KCS4 (103320850), KCS3 (103322597), KCS21 (103323050), 103324174, 103324337, KCS1 (103332145), 103332571, 103332573, 103332574, 103332575, 103333292, 103335658, 103336275, 103341006, 103341477.
- Very-long-chain 3-oxoacyl-CoA => Very-long-chain (3R)-3-hydroxyacyl-CoA. Very-long-chain (3R)-3-hydroxyacyl-CoA + NADP+ <=> Very-long-chain 3-oxoacyl-CoA + NADPH + H+ (R10826, EC 1.1.1.330). Catalysed by 17beta-estradiol 17-dehydrogenase / very-long-chain 3-oxoacyl-CoA reductase: 103321886, 103321887, 103321888, 103321890.
- Very-long-chain (3R)-3-hydroxyacyl-CoA => Very-long-chain trans-2,3-dehydroacyl-CoA. Very-long-chain (3R)-3-hydroxyacyl-CoA <=> Very-long-chain trans-2,3-dehydroacyl-CoA + H2O (R10827, EC 4.2.1.134). Catalysed by very-long-chain (3R)-3-hydroxyacyl-CoA dehydratase: 103322718, PAS2 (103334912).
- Very-long-chain trans-2,3-dehydroacyl-CoA => Long-chain acyl-CoA. Very-long-chain acyl-CoA + NADP+ <=> Very-long-chain trans-2,3-dehydroacyl-CoA + NADPH + H+ (R10828, EC 1.3.1.93). Catalysed by very-long-chain enoyl-CoA reductase: CER10 (103332647).
- Long-chain acyl-CoA => Long-chain fatty acid. Long-chain acyl-CoA + H2O <=> Long-chain fatty acid + CoA (R09450, EC 3.1.2.2). Catalysed by acyl-coenzyme A thioesterase 1/2/4: 103331993.

Name of this pathway: Fatty acid elongation - Prunus mume (Japanese apricot)
KEGG pathway pmum00062
Class: Metabolism > Lipid metabolism

Modules complete in this genome
- Fatty acid elongation in endoplasmic reticulum (M00415)
